# Protein export - Sellimonas catena
KEGG pathway scaz03060
Organism: Sellimonas catena (Prokaryotes > Bacteria > Clostridia > Sellimonas)
Projected from a reference pathway through KEGG orthologs, so not all of it need apply to this organism.
Only part of this genome's gene assignments is listed here.
Class: Genetic Information Processing > Folding, sorting and degradation

The protein export is the active transport of proteins from the cytoplasm to the exterior of the cell, or to the periplasmic compartment in Gram-negative bacteria. The sec dependent pathway is the general protein export system that transports newly synthesized proteins into or across the cell membrane. The translocation channel is formed from a conserved trimeric membrane protein complex, called the Sec61/SecY complex. The twin-arginine translocation (Tat) pathway is another protein transport system that transports folded proteins in bacteria, archaea, and chloroplasts. Many Tat systems comprise three functionally different membrane proteins, TatA, TatB, and TatC, but TatA and TatE seem to have overlapping functions, with TatA having by far the more important role.

## Genes
ffs (ACI3DN_04795): signal recognition particle 4.5S RNA [K01983]
secA (ACI3DN_18820): preprotein translocase subunit SecA [K03070; EC 7.4.2.8]
secE (ACI3DN_04410): preprotein translocase subunit SecE [K03073]
secG (ACI3DN_00380): preprotein translocase subunit SecG [K03075]
lepB (ACI3DN_13920): signal peptidase I [K03100; EC 3.4.21.89]
lepB (ACI3DN_13930): signal peptidase I [K03100; EC 3.4.21.89]
ffh (ACI3DN_13960): signal recognition particle subunit SRP54 [K03106; EC 3.6.5.4]
ftsY (ACI3DN_17200): fused signal recognition particle receptor [K03110]
yajC (ACI3DN_15235): preprotein translocase subunit YajC [K03210]
secD (ACI3DN_12170): SecD/SecF fusion protein [K12257]
